A KEGG organism pathway
Organism: Levilactobacillus suantsaii (Prokaryotes > Bacteria > Bacilli > Levilactobacillus)
Derived from the reference map by orthology, which does not show that the pathway is active here.
Only part of this genome's gene assignments is listed here.

## Genes
- dnaK (H3M12_08675): molecular chaperone DnaK [K04043]
- groL (H3M12_06270): chaperonin GroEL [K04077; EC 5.6.1.7]

This pathway is Integrated stress response (ISR) signaling pathway - Levilactobacillus suantsaii.
KEGG pathway lsua04156
Class: Cellular Processes > Cell growth and death
